# AA46G00142 targets

Organism: Aethionema arabicum
Source: PlantRegMap
Method: promoter scan with the factor's binding motif, no further support

Genes with the motif in their promoter (533):
AA102G00162, AA102G00240, AA102G00255, AA102G00332, AA102G00339, AA1041G00002, AA105G00039, AA10G00032, AA10G00090, AA10G00092, AA10G00144, AA10G00208, AA10G00261, AA10G00323, AA10G00406, AA110G00013, AA113G00008, AA114G00001, AA115G00008, AA118G00056, AA119G00020, AA11G00034, AA11G00071, AA11G00145, AA121G00001,
AA1225G00001, AA122G00005, AA123G00062, AA123G00089, AA123G00104, AA123G00118, AA123G00179, AA124G00014, AA128G00003, AA12G00054, AA12G00058, AA12G00087, AA12G00210, AA131G00024, AA131G00027, AA133G00004, AA133G00012, AA134G00007, AA135G00007, AA139G00006, AA13G00015, AA13G00065, AA13G00072, AA13G00090, AA13G00134,
AA13G00135, AA144G00004, AA145G00011, AA14G00063, AA14G00068, AA14G00080, AA14G00081, AA14G00091, AA154G00011, AA15G00072, AA15G00138, AA15G00168, AA15G00178, AA1649G00002, AA167G00004, AA168G00011, AA168G00033, AA168G00036, AA16G00058, AA16G00079, AA16G00093, AA172G00003, AA172G00007, AA17G00003, AA17G00030,
AA17G00145, AA18G00057, AA18G00118, AA18G00154, AA18G00176, AA192G00003, AA195G00001, AA196G00009, AA198G00032, AA19G00049, AA19G00089, AA19G00101, AA19G00105, AA19G00107, AA19G00148, AA19G00154, AA19G00189, AA19G00193, AA19G00247, AA19G00349, AA19G00402, AA19G00421, AA19G00451, AA19G00487, AA1G00047,
AA1G00124, AA204G00001, AA206G00001, AA20G00016, AA20G00051, AA20G00078, AA20G00092, AA20G00093, AA20G00130, AA2137G00001, AA218G00009, AA21G00169, AA21G00212, AA21G00225, AA21G00330, AA21G00402, AA21G00424, AA21G00457, AA21G00542, AA224G00011, AA228G00014, AA22G00017, AA22G00019, AA22G00046, AA22G00113,
AA238G00003, AA23G00054, AA23G00083, AA23G00096, AA244G00007, AA24G00020, AA2572G00001, AA25G00006, AA25G00009, AA25G00073, AA25G00155, AA265G00001, AA265G00002, AA26G00043, AA26G00060, AA26G00061, AA26G00097, AA26G00104, AA26G00148, AA26G00210, AA26G00241, AA26G00315, AA26G00367, AA26G00410, AA26G00442,
AA26G00520, AA26G00574, AA26G00575, AA26G00617, AA26G00762, AA276G00002, AA27G00021, AA27G00050, AA28G00039, AA290G00006, AA294G00001, AA29G00005, AA29G00007, AA29G00033, AA29G00138, AA29G00139, AA29G00189, AA29G00263, AA29G00266, AA2G00098, AA2G00138, AA2G00139, AA2G00184, AA2G00224, AA30G00061,
AA30G00079, AA30G00133, AA30G00215, AA30G00257, AA30G00267, AA30G00280, AA30G00368, AA312G00002, AA31G00094, AA31G00194, AA31G00217, AA31G00233, AA31G00327, AA31G00330, AA31G00337, AA31G00437, AA31G00451, AA31G00481, AA31G00624, AA31G00637, AA31G00656, AA31G00709, AA31G00717, AA31G00737, AA31G00749,
AA31G00781, AA31G00785, AA31G00807, AA31G00808, AA31G00863, AA31G00873, AA31G00874, AA328G00001, AA32G00001, AA32G00036, AA32G00104, AA32G00107, AA32G00112, AA32G00175, AA32G00182, AA32G00185, AA32G00228, AA32G00246, AA32G00247, AA32G00266, AA32G00267, AA32G00404, AA32G00443, AA32G00474, AA32G00563,
AA32G00647, AA32G00649, AA32G00658, AA32G00669, AA32G00757, AA32G00798, AA32G00832, AA32G00855, AA32G01014, AA32G01043, AA32G01052, AA32G01053, AA32G01083, AA32G01093, AA32G01167, AA32G01188, AA32G01207, AA32G01214, AA32G01225, AA330G00001, AA331G00001, AA332G00001, AA33G00014, AA33G00041, AA33G00231,
AA33G00246, AA33G00282, AA33G00335, AA33G00336, AA33G00354, AA341G00006, AA341G00007, AA345G00004, AA37G00032, AA37G00047, AA37G00076, AA37G00077, AA37G00078, AA37G00079, AA37G00101, AA37G00142, AA380G00002, AA386G00001, AA386G00002, AA389G00001, AA39G00025, AA39G00053, AA39G00123, AA39G00142, AA39G00149,
AA39G00154, AA39G00202, AA39G00204, AA39G00215, AA39G00221, AA39G00241, AA39G00250, AA39G00386, AA39G00426, AA39G00453, AA39G00494, AA39G00513, AA39G00590, AA39G00598, AA39G00731, AA3G00022, AA3G00023, AA3G00193, AA3G00199, AA3G00219, AA3G00265, AA3G00310, AA3G00311, AA3G00312, AA3G00313,
AA40G00067, AA40G00071, AA40G00134, AA40G00165, AA40G00207, AA40G00249, AA40G00250, AA40G00330, AA40G00440, AA40G00441, AA40G00465, AA40G00554, AA40G00559, AA40G00583, AA40G00593, AA40G00640, AA40G00650, AA43G00051, AA43G00052, AA43G00053, AA43G00054, AA43G00055, AA43G00056, AA43G00057, AA43G00058,
AA43G00100, AA447G00001, AA44G00009, AA44G00027, AA44G00163, AA44G00191, AA44G00200, AA44G00201, AA44G00210, AA44G00225, AA44G00259, AA44G00262, AA44G00271, AA44G00274, AA44G00285, AA44G00312, AA44G00316, AA44G00499, AA44G00522, AA44G00579, AA44G00673, AA44G00680, AA44G00684, AA462G00005, AA466G00004,
AA46G00025, AA46G00028, AA46G00041, AA46G00091, AA46G00112, AA46G00127, AA47G00021, AA47G00042, AA481G00002, AA483G00003, AA485G00001, AA49G00038, AA4G00015, AA4G00020, AA4G00041, AA4G00065, AA4G00075, AA4G00082, AA4G00128, AA4G00129, AA4G00222, AA4G00327, AA4G00334, AA50G00050, AA50G00059,
AA51G00023, AA51G00036, AA53G00210, AA53G00248, AA53G00281, AA53G00284, AA53G00376, AA53G00388, AA53G00411, AA53G00439, AA53G00478, AA53G00617, AA53G00748, AA53G00875, AA53G00878, AA53G00894, AA53G00914, AA53G01001, AA53G01091, AA53G01092, AA53G01201, AA53G01242, AA53G01243, AA53G01260, AA53G01343,
AA53G01369, AA53G01375, AA53G01376, AA53G01398, AA53G01401, AA54G00040, AA54G00055, AA54G00265, AA54G00269, AA54G00300, AA54G00392, AA55G00032, AA55G00044, AA55G00074, AA57G00007, AA57G00020, AA57G00085, AA57G00130, AA57G00155, AA57G00161, AA57G00189, AA57G00202, AA57G00218, AA57G00221, AA57G00232,
AA57G00295, AA57G00435, AA57G00436, AA57G00442, AA57G00498, AA57G00499, AA59G00014, AA5G00052, AA5G00074, AA5G00231, AA60G00017, AA60G00020, AA60G00103, AA60G00127, AA60G00167, AA60G00178, AA60G00212, AA60G00230, AA61G00016, AA61G00096, AA61G00129, AA61G00137, AA61G00138, AA61G00165, AA61G00166,
AA61G00171, AA61G00191, AA61G00362, AA61G00364, AA61G00365, AA61G00372, AA61G00388, AA61G00431, AA61G00437, AA61G00441, AA61G00497, AA61G00536, AA61G00567, AA61G00635, AA61G00679, AA61G00680, AA621G00003, AA62G00014, AA62G00082, AA641G00002, AA655G00003, AA658G00003, AA65G00043, AA65G00120, AA65G00151,
AA65G00168, AA65G00236, AA65G00337, AA65G00362, AA66G00016, AA67G00015, AA67G00028, AA69G00038, AA6G00017, AA6G00153, AA6G00205, AA6G00217, AA6G00224, AA72G00006, AA72G00020, AA751G00001, AA77G00029, AA819G00001, AA81G00009, AA81G00026, AA81G00059, AA82G00012, AA84G00001, AA85G00006, AA87G00053,
AA87G00064, AA87G00065, AA87G00191, AA87G00315, AA87G00370, AA87G00381, AA88G00001, AA8G00150, AA8G00192, AA8G00242, AA8G00307, AA8G00335, AA90G00078, AA93G00031, AA93G00062, AA93G00068, AA93G00084, AA93G00120, AA93G00133, AA93G00176, AA93G00217, AA96G00004, AA96G00028, AA96G00031, AA96G00034,
AA96G00047, AA96G00115, AA974G00001, AA9G00002, AA9G00041, AA9G00042, AA9G00068, AA9G00169
